Porphyrin metabolism - Natronosalvus halobius
KEGG pathway halv00860
Organism: Natronosalvus halobius (Prokaryotes > Archaea > Methanobacteriota > Natronosalvus)
Projected from a reference pathway through KEGG orthologs, so not all of it need apply to this organism.
Class: Metabolism > Metabolism of cofactors and vitamins

## Heme biosynthesis, archaea, siroheme => heme (module M00847, complete in this genome)
1) Siroheme => 12,18-Didecarboxysiroheme. Siroheme <=> 12,18-Didecarboxysiroheme + 2 CO2 (R12000, EC 4.1.1.111). Catalysed by siroheme decarboxylase: NGM15_09145, NGM15_11105.
2) 12,18-Didecarboxysiroheme <=> Fe-coproporphyrin III (R12001). Catalysed by Fe-coproporphyrin III synthase: NGM15_03130.
3) Fe-coproporphyrin III => Heme. Fe-coproporphyrin III + 2 S-Adenosyl-L-methionine <=> Heme + 2 CO2 + 2 5'-Deoxyadenosine + 2 L-Methionine (R12002, EC 1.3.98.6). Catalysed by AdoMet-dependent heme synthase: NGM15_03120. Alternatively: Fe-coproporphyrin III + 2 Hydrogen peroxide <=> Heme + 2 CO2 + 4 H2O (R11522, EC 1.3.98.5). Catalysed by hydrogen peroxide-dependent heme synthase: NGM15_10520.

## Heme biosynthesis, plants and bacteria, glutamate => heme (module M00121, partly present)
1) L-Glutamate => L-Glutamyl-tRNA(Glu). tRNA(Glu) + L-Glutamate + ATP <=> L-Glutamyl-tRNA(Glu) + Diphosphate + AMP (R05578, EC 6.1.1.17). Catalysed by glutamyl-tRNA synthetase: NGM15_04595.
2) L-Glutamyl-tRNA(Glu) => (S)-4-Amino-5-oxopentanoate. L-Glutamyl-tRNA(Glu) + NADPH + H+ <=> (S)-4-Amino-5-oxopentanoate + tRNA(Glu) + NADP+ (R04109, EC 1.2.1.70). Catalysed by glutamyl-tRNA reductase: hemA (NGM15_11115).
3) (S)-4-Amino-5-oxopentanoate => 5-Aminolevulinate. 5-Aminolevulinate <=> (S)-4-Amino-5-oxopentanoate (R02272, EC 5.4.3.8). Catalysed by glutamate-1-semialdehyde 2,1-aminomutase: NGM15_12715, NGM15_17540.
4) 5-Aminolevulinate => Porphobilinogen. 2 5-Aminolevulinate <=> Porphobilinogen + 2 H2O (R00036, EC 4.2.1.24). Catalysed by porphobilinogen synthase: hemB (NGM15_09515).
5) Porphobilinogen => Hydroxymethylbilane. 4 Porphobilinogen + H2O <=> Hydroxymethylbilane + 4 Ammonia (R00084, EC 2.5.1.61). Catalysed by hydroxymethylbilane synthase: hemC (NGM15_09955).
6) Hydroxymethylbilane => Uroporphyrinogen III. Hydroxymethylbilane <=> Uroporphyrinogen III + H2O (R03165, EC 4.2.1.75). Catalysed by uroporphyrinogen-III synthase: NGM15_09945.
7) Uroporphyrinogen III => Coproporphyrinogen III. Reaction R03197. No gene is listed for this step.
8) Coproporphyrinogen III => Protoporphyrinogen IX. Reaction R03220 or R06895. No gene is listed for this step.
9) Protoporphyrinogen IX => Protoporphyrin. Protoporphyrinogen IX + 3 Quinone <=> Protoporphyrin + 3 Hydroquinone (R09489, EC 1.3.5.3). Catalysed by menaquinone-dependent protoporphyrinogen oxidase: NGM15_12360.
10) Protoporphyrin => Heme. Reaction R00310. No gene is listed for this step.

## Siroheme biosynthesis, glutamyl-tRNA => siroheme (module M00846, partly present)
1) L-Glutamyl-tRNA(Glu) => (S)-4-Amino-5-oxopentanoate. Reaction R04109 (hemA), as in step 2 of module M00121.
2) (S)-4-Amino-5-oxopentanoate => 5-Aminolevulinate. Reaction R02272 (NGM15_12715, NGM15_17540), as in step 3 of module M00121.
3) 5-Aminolevulinate => Porphobilinogen. Reaction R00036 (hemB), as in step 4 of module M00121.
4) Porphobilinogen => Hydroxymethylbilane. Reaction R00084 (hemC), as in step 5 of module M00121.
5) Hydroxymethylbilane => Uroporphyrinogen III. Reaction R03165 (NGM15_09945), as in step 6 of module M00121.
6) Uroporphyrinogen III => Precorrin 2. 2 S-Adenosyl-L-methionine + Uroporphyrinogen III <=> 2 S-Adenosyl-L-homocysteine + Precorrin 2 (R03194, EC 2.1.1.107). Catalysed by uroporphyrin-III C-methyltransferase: cobA (NGM15_09950).
7) Precorrin 2 => Sirohydrochlorin. Precorrin 2 + NAD+ <=> Sirohydrochlorin + NADH + H+ (R03947, EC 1.3.1.76). Catalysed by precorrin-2 dehydrogenase: NGM15_11110.
8) Sirohydrochlorin => Siroheme. Reaction R02864. No gene is listed for this step.

## Further reactions
- Sirohydrochlorin => Cobalt-sirohydrochlorin. Sirohydrochlorin + Cobalt ion <=> Cobalt-sirohydrochlorin + 2 H+ (R05807, EC 4.99.1.3). Catalysed by sirohydrochlorin cobaltochelatase: NGM15_05935.
- Cob(II)yrinate a,c diamide => Adenosyl cobyrinate a,c diamide. 2 ATP + 2 Cob(II)yrinate a,c diamide + [Reduced NADPH---hemoprotein reductase] <=> 2 Triphosphate + 2 Adenosyl cobyrinate a,c diamide + [Oxidized NADPH---hemoprotein reductase] (R12184, EC 2.5.1.17). Catalysed by cob(I)alamin adenosyltransferase: NGM15_03490; cob(I)alamin adenosyltransferase: NGM15_05715.
- Adenosyl cobyrinate hexaamide => Adenosyl cobinamide. ATP + Adenosyl cobyrinate hexaamide + (R)-1-Aminopropan-2-ol <=> ADP + Orthophosphate + Adenosyl cobinamide (R07302, EC 6.3.1.10). Catalysed by adenosylcobinamide-phosphate synthase: cbiB (NGM15_16940).
- Adenosyl cobyrinate hexaamide => Adenosyl cobinamide phosphate. Adenosyl cobyrinate hexaamide + D-1-Aminopropan-2-ol O-phosphate + ATP <=> Adenosyl cobinamide phosphate + ADP + Orthophosphate (R06529, EC 6.3.1.10). Catalysed by adenosylcobinamide-phosphate synthase: cbiB.
- Adenosyl cobinamide phosphate => Adenosine-GDP-cobinamide. Adenosyl cobinamide phosphate + GTP <=> Adenosine-GDP-cobinamide + Diphosphate (R05222, EC 2.7.7.62). Catalysed by adenosylcobinamide-phosphate guanylyltransferase: NGM15_16950.
- Adenosine-GDP-cobinamide + alpha-Ribazole => Cobamide coenzyme. Cobamide coenzyme + GMP <=> Adenosine-GDP-cobinamide + alpha-Ribazole (R05223, EC 2.7.8.26). Catalysed by adenosylcobinamide-GDP ribazoletransferase: cobS (NGM15_16945).
- Cob(I)yrinate a,c diamide => Adenosyl cobyrinate a,c diamide. Cob(I)yrinate a,c diamide + ATP <=> Adenosyl cobyrinate a,c diamide + Triphosphate (R05220, EC 2.5.1.17). Catalysed by cob(I)alamin adenosyltransferase: NGM15_03490; cob(I)alamin adenosyltransferase: NGM15_05715.
- Fe2+ => Fe3+. Oxygen + 4 Fe2+ + 4 H+ <=> 4 Fe3+ + 2 H2O (R00078, EC 1.16.3.1). Catalysed by bacterioferritin: NGM15_04370; multicopper oxidase: NGM15_02760.
- Heme => Heme O. Heme + H2O + trans,trans-Farnesyl diphosphate <=> Heme O + Diphosphate (R07411, EC 2.5.1.141). Catalysed by heme o synthase: NGM15_02530, NGM15_08825.
- Heme O => Heme A. Heme O + H2O + 2 Acceptor <=> Heme A + 2 Reduced acceptor (R07412, EC 1.17.99.9). Catalysed by heme a synthase: NGM15_04630.
- Adenosyl cobinamide => Adenosyl cobyrinate hexaamide. Adenosyl cobyrinate hexaamide + (R)-1-Aminopropan-2-ol <=> Adenosyl cobinamide + H2O (R05226, EC 3.5.1.90). Catalysed by adenosylcobinamide hydrolase: NGM15_16965.
- Cob(I)alamin => Cobamide coenzyme. ATP + Cob(I)alamin <=> Triphosphate + Cobamide coenzyme (R01492, EC 2.5.1.17). Catalysed by cob(I)alamin adenosyltransferase: NGM15_03490; cob(I)alamin adenosyltransferase: NGM15_05715.
- L-Threonine O-3-phosphate => D-1-Aminopropan-2-ol O-phosphate. L-Threonine O-3-phosphate <=> D-1-Aminopropan-2-ol O-phosphate + CO2 (R06530, EC 4.1.1.81). Catalysed by threonine-phosphate decarboxylase: NGM15_16960.
- Cobinamide => Adenosyl cobinamide. ATP + Cobinamide <=> Triphosphate + Adenosyl cobinamide (R07268, EC 2.5.1.17). Catalysed by cob(I)alamin adenosyltransferase: NGM15_03490; cob(I)alamin adenosyltransferase: NGM15_05715.

## Modules complete in this genome
- Heme biosynthesis, archaea, siroheme => heme (M00847)
